Organism: Chara braunii
Source: MapMan bin assignment (PLAZA 5.0)

Genes assigned to this bin (1):
- CBR_g22935

MapMan bin: Vesicle trafficking > post-Golgi trafficking > target membrane fusion > membrane fusion complexes > Qb-type SNARE components > VTI-group component
Identifier: 22.3.5.1.2.1
Parent bin: Vesicle trafficking > post-Golgi trafficking > target membrane fusion > membrane fusion complexes > Qb-type SNARE components
